adgrg1
Organism: Danio rerio
Protein name: Adhesion G protein-coupled receptor G1

Ligands in cell-cell communication lists:
col9a2: listed by ConnectomeDB2025; inferred from the human pair; PMID 21768377
tgm2b: listed by ConnectomeDB2025; inferred from the human pair; PMID 16757564